AGORA2 Bacillus atrophaeus Detrick 3, a genome-scale metabolic model of Bacillus atrophaeus Detrick 3: subsystems with one or two reactions

D-Arginine and D-ornithine metabolism
- 2-Oxocarboxylate + D-arginine <=> 5-Guanidino-2-oxopentanoate + D-Amino acid + proton in the cytosol. D-Arginine:2-oxoglutarate aminotransferase, encoded by WP_003327785.1.
- 2-Oxocarboxylate + D-ornithinium(1+) <=> 5-amino-2-oxopentanoic acid + D-Amino acid + proton in the cytosol. D-Ornithine:2-oxoglutarate aminotransferase, encoded by WP_003327785.1.

Toluene degradation
- (Hydroxymethylphenyl)succinyl-CoA + Nicotinamide adenine dinucleotide <=> Benzoylsuccinyl-CoA + proton + Nicotinamide adenine dinucleotide - reduced in the cytosol. (3S)-3-Hydroxyacyl-CoA:NAD+ oxidoreductase, encoded by WP_003327006.1 or BATRDET3_RS07560.
- 4-Methylmuconolactone <=> 3-Methylmuconolactone in the cytosol. 4-Carboxymethyl-4-methylbut-2-en-1,4-olide methylmutase, encoded by WP_003328475.1.

Carbon fixation pathways in prokaryotes
- 3-hydroxypropanoyl-CoA(4-) <=> Water + acryloyl-CoA(4-) in the cytosol. 3-Hydroxypropionyl-CoA hydro-lyase, encoded by WP_003328841.1 or WP_003327763.1 or BATRDET3_RS06570 or WP_003328842.1 or WP_003325180.1 or WP_003327703.1 or BATRDET3_RS14525.
- 3-hydroxypropanoyl-CoA(4-) + ADP + hydrogenphosphate <=> 3-hydroxypropionate + ATP + Coenzyme A in the cytosol. 3-Hydroxypropionyl-CoA Synthatase, encoded by BATRDET3_RS17920 or WP_003327702.1 or BATRDET3_RS17915.

Tropane, piperidine and pyridine alkaloid biosynthesis
- Acetyl-CoA + Pseudotropine <=> Acetylpseudotropine + Coenzyme A in the cytosol. acetyl-CoA:pseudotropine O-acetyltransferase, encoded by BATRDET3_RS02370 or WP_003325499.1.
- Acyl coenzyme A + Pseudotropine <=> Coenzyme A + proton + O-Acylpseudotropine in the cytosol. acyl-CoA:pseudotropine O-acyltransferase, encoded by WP_003325499.1 or BATRDET3_RS02370.

Indole alkaloid biosynthesis
- 17-O-Acetylnorajmaline + Nicotinamide adenine dinucleotide phosphate <=> 1,2-Dihydrovomilenine + 2 proton + Nicotinamide adenine dinucleotide phosphate - reduced in the cytosol. 17-O-acetylnorajmaline:NADP+ oxidoreductase, encoded by WP_003329006.1.

Atrazine degradation
- Biuret + Water <=> Allophanate + Ammonium in the cytosol. biuret amidohydrolase, encoded by WP_003329137.1 or def [WP_003328997.1] or BATRDET3_RS15840 or BATRDET3_RS15245.
- Biuret + Water + proton <=> Carbon dioxide + Ammonium + Urea in the cytosol. Biuret amidohydrolase, encoded by BATRDET3_RS15840 or def [WP_003328997.1] or WP_003329137.1 or BATRDET3_RS15245.

C5-branched dibasic acid metabolism
- (3S)-Citryl-CoA <=> Acetyl-CoA + proton + Oxaloacetate in the cytosol. (3S)-citryl-CoA oxaloacetate-lyase (acetyl-CoA-forming), encoded by BATRDET3_RS00275.

Oxidative phosphorylation
- 4 proton [cytosol] + 0.5 O2 [cytosol] + Ubiquinol-8 [cytosol] => Water [cytosol] + 4 proton [extracellular space] + Ubiquinone-8 [cytosol]. Cytochrome Cbb3 oxidase (Ubiquinol) (EC 1.10.3.10), encoded by 720558.3.3301_8.peg or 720558.3.3302_7.peg or 720558.3.3303_6.peg or 720558.3.3304_5.peg.
- Water + Diphosphate => proton + 2 hydrogenphosphate in the cytosol. Inorganic Diphosphatase (EC 3.6.1.1), encoded by AAHT65_RS06210 [WP_003326092.1] or BATRDET3_RS08495.

Nicotine degradation
- 2,3-Dimethylmalate <=> Propionate + Pyruvate in the cytosol. 2,3-Dimethylmalate pyruvate-lyase, encoded by menB [WP_003324916.1].

Heparan sulfate degradation
- Water + Lactulose => D-Fructose + D-Galactose in the cytosol. B-galactosidase (Lactulose), encoded by 720558.3.4112_16.peg.

tRNA Charging
- L-Glutamyl-tRNA(Glu) + proton + Nicotinamide adenine dinucleotide phosphate - reduced => L-Glutamate 1-semialdehyde + Nicotinamide adenine dinucleotide phosphate + tRNA (Glu) in the cytosol. glutamyl-tRNA reductase (EC 1.2.1.70), encoded by BATRDET3_RS06390 or WP_003325217.1.
- ATP + L-glutamate + tRNA (Glu) => AMP + L-Glutamyl-tRNA(Glu) + Diphosphate in the cytosol. Glutamyl-tRNA synthetase (EC 6.1.1.17), encoded by BATRDET3_RS06940.

Glycosphingolipid metabolism
- gibberellin A1(1-) + Water => GA2 + D-Galactose in the cytosol. Beta-Galactosidase (EC 3.2.1.23), encoded by WP_003328386.1 or BATRDET3_RS19400.

Arachidonic acid metabolism
- 5(S)-HPETE(1-) + 2 Reduced glutathione => 5(S)-HETE + Oxidized glutathione + Water in the cytosol. Glutathione Peroxidase (EC 1.11.1.9), encoded by WP_003325695.1.

Biosynthesis of siderophore group nonribosomal peptides
- Water + Isochorismate => 2,3-Dihydro-2,3-dihydroxybenzoate + Pyruvate in the cytosol. isochorismatase (EC 3.3.2.1), encoded by WP_003327145.1 or WP_003327129.1 or WP_003326602.1 or WP_003325058.1 or AAHT65_RS06580 [WP_003328096.1].
- Isochorismate => Pyruvate + Salicylic acid, o-Hydroxybenzoic acid in the cytosol. Isochorismate pyruvate-lyase (salicylate-forming) (EC 4.1.99.-), encoded by BATRDET3_RS16145 or splB [WP_003327283.1].

Taurine and hypotaurine metabolism
- L-cysteate(1-) + proton => Carbon dioxide + Taurine in the cytosol. 3-Sulfoalanine Carboxy-Lyase (EC 4.1.1.15, 4.1.1.29), encoded by AAHT65_RS14735 [WP_003329126.1] or BATRDET3_RS15795.
- L-arginine + Taurine <=> Ornithine + Taurocyamine in the cytosol. L-arginine:taurine amidinotransferase, encoded by BATRDET3_RS10555.

Histone phosphorylation
- Protein serine <=> [Protein]-D-serine in the cytosol. [Protein]-L-serine epimerase, encoded by BATRDET3_RS06500 or WP_003325193.1.
- ATP + Protein histidine => ADP + proton + Protein N-pros-phosphohistidine in the cytosol. ATP:protein-L-histidine N(pi)-phosphotransferase, encoded by AAHT65_RS00305 [WP_003325085.1] or BATRDET3_RS12230.

Limonene and pinene degradation
- cis-2-Methyl-5-isopropylhexa-2,5-dienal + Water + Nicotinamide adenine dinucleotide <=> cis-2-Methyl-5-isopropylhexa-2,5-dienoic acid + 2 proton + Nicotinamide adenine dinucleotide - reduced in the cytosol. cis-2-Methyl-5-isopropylhexa-2,5-dienal dehydrogenase, encoded by BATRDET3_RS14730 or WP_003328886.1.
- Water + Nicotinamide adenine dinucleotide + trans-2-Methyl-5-isopropylhexa-2,5-dienal <=> 2 proton + Nicotinamide adenine dinucleotide - reduced + trans-2-Methyl-5-isopropylhexa-2,5-dienoic acid in the cytosol. trans-2-Methyl-5-isopropylhexa-2,5-dienal dehydrogenase, encoded by BATRDET3_RS14730 or WP_003328886.1.

Primary amine metabolism
- Water + N-Methyl-2-oxoglutaramate <=> 2-Oxoglutarate + methylammonium in the cytosol. N-Methyl-2-oxoglutaramate methylamidohydrolase, encoded by WP_003326699.1.

Naphthalene degradation
- 2-Methylnaphthalene + Fumarate => Naphthyl-2-methyl-succinic acid in the cytosol. Spore photoproduct lyase (EC 4.1.99.-), encoded by splB [WP_003327283.1] or BATRDET3_RS16145.
- Naphthyl-2-methyl-succinic acid + Succinyl-CoA <=> Naphthyl-2-methyl-succinyl-CoA + Succinate in the cytosol. Acetyl-CoA:acetoacetyl-CoA transferase, alpha subunit (EC 2.8.3.8) (EC 2.8.3.-), encoded by BATRDET3_RS04070 and BATRDET3_RS04065.

Cyanoamino acid metabolism
- (Z)-Phenylacetaldehyde oxime <=> Benzyl cyanide + Water in the cytosol. (Z)-phenylacetaldehyde-oxime hydro-lyase, encoded by WP_003328140.1 or BATRDET3_RS00780 or WP_003325730.1 or BATRDET3_RS04020.

Porphyrin and chlorophyll metabolism
- Water + Pheophorbide a <=> Carbon dioxide + methanol + Pyropheophorbide a in the cytosol. pheophorbide-a hydrolase (decarboxylating), encoded by BATRDET3_RS19395 or WP_003328387.1 or WP_013390426.1 or BATRDET3_RS19370 or BATRDET3_RS09240.

Bile acid synthesis
- choloyl-CoA(4-) + Water => Cholate + Coenzyme A + proton in the cytosol. Palmitoyl Coenzyme A Hydrolase, encoded by BATRDET3_RS17915 or BATRDET3_RS17920 or WP_003327702.1.
- Nicotinamide adenine dinucleotide + 5beta-cholestane-3alpha,7alpha,26-triol <=> proton + Nicotinamide adenine dinucleotide - reduced + 3alpha,7alpha-dihydroxy-5beta-cholestan-26-al in the cytosol. Alcohol Dehydrogenase Bile Acid Biosynthesis, encoded by WP_003326009.1 or WP_003327930.1 or WP_003327856.1 or WP_003327219.1 or BATRDET3_RS20290.

Lipoate metabolism
- ATP + Lipoate <=> lipoyl-AMP(1-) + Diphosphate in the cytosol. RE1944 (EC 2.3.1.65), encoded by BATRDET3_RS18000.

Carbon fixation in photosynthetic organisms
- Water + Sedoheptulose 1,7-bisphosphate => hydrogenphosphate + Sedoheptulose 7-phosphate in the cytosol. Sedoheptulose 1,7-bisphosphate 1-phosphohydrolase, encoded by BATRDET3_RS12305 or WP_003325066.1.

Isoquinoline alkaloid biosynthesis
- S-Adenosyl-L-methionine + Phospholipid olefinic fatty acid <=> S-Adenosyl-L-homocysteine + proton + Phospholipid methylene fatty acid in the cytosol. S-Adenosyl-L-methionine:unsaturated-phospholipid methyltransferase, encoded by BATRDET3_RS01305.

CoA catabolism
- N-[(R)-pantothenoyl]-L-cysteinate + ATP <=> N-((R)-4-Phosphopantothenoyl)-L-cysteine + ADP + proton in the cytosol. ATP:Pantothenate 4-Phosphotransferase (EC 2.7.1.33), encoded by BATRDET3_RS02205.